Glycine biosynthesis in Pseudomonas knackmussii B13

Class: Amino-acid biosynthesis. Proteins placed by automatic annotation (unreviewed entries).

Sub-pathway: glycine from L-serine
Step 1 of 1: glycine hydroxymethyltransferase (EC 2.1.2.1). Genes: glyA1 (PKB_0188, A0A024HAM9), glyA1 (PKB_2331, A0A024HGV8), glyA2 (PKB_4823, A0A024HP15)
  (6R)-5,10-methylene-5,6,7,8-tetrahydrofolate + glycine + H2O = (6S)-5,6,7,8-tetrahydrofolate + L-serine [RHEA:15481]
